MapMan bin: RNA processing > RNA modification > mRNA methylation > N6-methyladenosine demethylation
Species: Miscanthus sinensis
Database: MapMan bin assignment (PLAZA 5.0)
Identifier: 16.5.8.3
Parent bin: RNA processing > RNA modification > mRNA methylation
Child terms with annotated genes: RNA processing > RNA modification > mRNA methylation > N6-methyladenosine demethylation > demethylase (ALKBH9) (3); RNA processing > RNA modification > mRNA methylation > N6-methyladenosine demethylation > demethylase (ALKBH10) (1)

RNA processing > RNA modification > mRNA methylation > N6-methyladenosine demethylation > demethylase (ALKBH9) (3):
Misin11G268900 Misin18G028900 Misin19G027300

RNA processing > RNA modification > mRNA methylation > N6-methyladenosine demethylation > demethylase (ALKBH10) (1):
- Misin17G134400
